A KEGG organism pathway
Organism: Sporomusa silvacetica (Prokaryotes > Bacteria > other Bacillota > Sporomusa)
Derived from the reference map by orthology, which does not show that the pathway is active here.
Only part of this genome's gene assignments is listed here.

Reactions
  UDP-alpha-D-galactose <=> UDP-glucose. UDP-glucose <=> UDP-alpha-D-galactose (R00291, EC 5.1.3.2). Catalysed by UDP-glucose 4-epimerase: galE_2 (SPSIL_042610).
  D-Galactonate => 2-Dehydro-3-deoxy-D-galactonate. D-Galactonate <=> 2-Dehydro-3-deoxy-D-galactonate + H2O (R03033, EC 4.2.1.6). Catalysed by galactonate dehydratase: dgoD_3 (SPSIL_055300).
  D-Tagatose 6-phosphate <=> D-Tagatose 1,6-bisphosphate. D-Tagatose 6-phosphate + ATP <=> D-Tagatose 1,6-bisphosphate + ADP (R03236, EC 2.7.1.11). Catalysed by 6-phosphofructokinase 1: pfkA (SPSIL_008450); ATP-dependent phosphofructokinase / diphosphate-dependent phosphofructokinase: pfp_1 (SPSIL_004010), pfp_2 (SPSIL_035420).
  D-Tagatose 6-phosphate <=> D-Tagatose 1,6-bisphosphate. CTP + D-Tagatose 6-phosphate <=> CDP + D-Tagatose 1,6-bisphosphate (R03237, EC 2.7.1.11). Catalysed by 6-phosphofructokinase 1: pfkA.
  D-Tagatose 6-phosphate <=> D-Tagatose 1,6-bisphosphate. UTP + D-Tagatose 6-phosphate <=> UDP + D-Tagatose 1,6-bisphosphate (R03238, EC 2.7.1.11). Catalysed by 6-phosphofructokinase 1: pfkA.
  D-Tagatose 6-phosphate <=> D-Tagatose 1,6-bisphosphate. ITP + D-Tagatose 6-phosphate <=> IDP + D-Tagatose 1,6-bisphosphate (R03239, EC 2.7.1.11). Catalysed by 6-phosphofructokinase 1: pfkA.
  alpha-D-Glucose <=> alpha-D-Glucose 6-phosphate. ATP + alpha-D-Glucose <=> ADP + alpha-D-Glucose 6-phosphate (R01786, EC 2.7.1.1). Catalysed by hexokinase: SPSIL_037600.
  D-Glucose 1-phosphate <=> UDP-glucose. UTP + D-Glucose 1-phosphate <=> Diphosphate + UDP-glucose (R00289, EC 2.7.7.9). Catalysed by UTP--glucose-1-phosphate uridylyltransferase: gtaB (SPSIL_042510).
  D-Glucose 1-phosphate <=> alpha-D-Glucose 6-phosphate (R00959, EC 5.4.2.2). Catalysed by phosphomannomutase / phosphoglucomutase: algC_2 (SPSIL_050220).

Name of this pathway: Galactose metabolism - Sporomusa silvacetica
KEGG pathway ssid00052
Class: Metabolism > Carbohydrate metabolism
